L-threonine biosynthesis in Flavobacterium cheniae

Class: Amino-acid biosynthesis. Proteins placed by automatic annotation (unreviewed entries).

Sub-pathway: L-threonine from L-aspartate
Step 1 of 5: aspartate kinase (EC 2.7.2.4). Genes: IP97_01809 (A0A562KFT8)
  L-aspartate + ATP = 4-phospho-L-aspartate + ADP [RHEA:23776]
Step 1 of 5: aspartate kinase (EC 2.7.2.4); homoserine dehydrogenase (EC 1.1.1.3). Genes: IP97_01662 (A0A562KFG9)
  L-aspartate + ATP = 4-phospho-L-aspartate + ADP [RHEA:23776]
  L-homoserine + NAD(+) = L-aspartate 4-semialdehyde + NADH + H(+) [RHEA:15757]
  L-homoserine + NADP(+) = L-aspartate 4-semialdehyde + NADPH + H(+) [RHEA:15761]
Step 2 of 5: aspartate-semialdehyde dehydrogenase (EC 1.2.1.11). Genes: asd (IP97_02412, A0A562KAB0)
  L-aspartate 4-semialdehyde + phosphate + NADP(+) = 4-phospho-L-aspartate + NADPH + H(+) [RHEA:24284]
